# Lrfn4
Organism: Rattus norvegicus (translated from human by orthology)
Identifier: D4ABX8
Protein name: Leucine-rich repeat and fibronectin type-III domain-containing protein 4

Regulation collected from pathway and interaction resources:
- Ptprd acts on Lrfn4 [Cellinker, Wojtowicz2020; PMID 32822567]
- Ptprf acts on Lrfn4 [Cellinker, Wojtowicz2020; PMID 32822567]
- Ptprs acts on Lrfn4 [Cellinker, Wojtowicz2020; PMID 32822567]